# Monobactam biosynthesis - Sellimonas caecigallum
KEGG pathway scag00261
Organism: Sellimonas caecigallum (Prokaryotes > Bacteria > Clostridia > Sellimonas)
The steps and any description are KEGG's general ones. This genome's genes are matched to them by orthology.
Only part of this genome's gene assignments is listed here.
Class: Metabolism > Biosynthesis of other secondary metabolites

Monobactams are beta-lactam antibiotics containing a monocyclic beta-lactam nucleus, which is structurally different from penicillin and cephalosporin core structures with another fused ring. This diagram shows biosynthesis of nocardicin A, a naturally occurring monobactam, via the pentapeptide formed by condensation of L-4-hydroxyphenylglycine (L-pHPG), L-arginine and L-serine. Other naturally occurring monobactams are also shown but the biosynthetic pathway is not yet fully characterized. Sulfazecin and other 3-aminomonobactamic acid derivatives are derived from serine or threonine, and tabtoxinine-beta-lactam is a phytotoxin. Aztreonam, a synthetic monobactam originally isolated as SQ 26,180 from Chromobacterium violaceum, is the first clinically used monobactam.

Reactions
- L-Aspartate => 4-Phospho-L-aspartate. ATP + L-Aspartate <=> ADP + 4-Phospho-L-aspartate (R00480, EC 2.7.2.4). Catalysed by aspartate kinase: ACI3DM_12695.
- (2S,4S)-4-Hydroxy-2,3,4,5-tetrahydrodipicolinate => 2,3,4,5-Tetrahydrodipicolinate. 2,3,4,5-Tetrahydrodipicolinate + NAD+ + H2O <=> (2S,4S)-4-Hydroxy-2,3,4,5-tetrahydrodipicolinate + NADH + H+ (R04198, EC 1.17.1.8). Catalysed by 4-hydroxy-tetrahydrodipicolinate reductase: dapB (ACI3DM_09725).
- (2S,4S)-4-Hydroxy-2,3,4,5-tetrahydrodipicolinate => 2,3,4,5-Tetrahydrodipicolinate. 2,3,4,5-Tetrahydrodipicolinate + NADP+ + H2O <=> (2S,4S)-4-Hydroxy-2,3,4,5-tetrahydrodipicolinate + NADPH + H+ (R04199, EC 1.17.1.8). Catalysed by 4-hydroxy-tetrahydrodipicolinate reductase: dapB.

Other genes on the map
- asd (ACI3DM_11350): aspartate-semialdehyde dehydrogenase [K00133; EC 1.2.1.11]
